Organism: Solanum lycopersicum
Source: MapMan bin assignment (PLAZA 5.0)

Genes assigned to this bin (1):
- LOC101254396 (N-terminal acetyltransferase B complex catalytic subunit NAA20)

MapMan bin: Protein modification > acetylation > NatB N-terminal acetylase complex > catalytic component NAA20
Identifier: 18.2.2.1
Parent bin: Protein modification > acetylation > NatB N-terminal acetylase complex
